One subsystem of 8010 (GEMsforTrophicLevels), a genome-scale metabolic model of Esox lucius: 7 reactions and 6 genes.

- H2O + thiamin-PP => H+ + Pi + thiamin-P in the mitochondria. HMR_8744, encoded by ntpcr.
- ATP + thiamin => AMP + H+ + thiamin-PP in the cytosol. HMR_4204 (EC 2.7.6.2), encoded by tpk1.
- ATP + thiamin-PP => ADP + thiamin-PPP in the cytosol. HMR_4206 (EC 2.7.6.2), encoded by tpk1.
- H2O + thiamin-PPP => H+ + Pi + thiamin-PP in the cytosol. HMR_4207 (EC 3.6.1.28), encoded by thtpa.
- H2O + thiamin-PP => H+ + Pi + thiamin-P in the cytosol. HMR_4208 (EC 3.6.1.15), encoded by ntpcr.
- H2O + thiamin-P => Pi + thiamin in the cytosol. HMR_8748, no gene assigned.
- H+ + pyruvate + thiamin-PP => 2-(alpha-hydroxyethyl)thiamine-diphosphate + CO2 in the cytosol. HMR_8746 (EC 1.2.4.1), encoded by (pdha1b or pdha1a) and pdhb.

Genes: tpk1, thtpa, ntpcr, pdha1b, pdha1a, pdhb

Subsystem: Thiamine metabolism